Urea degradation in Pandoraea eparura

Class: Nitrogen metabolism. Proteins placed by automatic annotation (unreviewed entries).

Sub-pathway: CO(2) and NH(3) from urea (urease route)
Step 1 of 1: urease (EC 3.5.1.5). Genes: ureA (PEP31012_01428, A0A5E4THU9), ureC (PEP31012_01431, A0A5E4TIV0), ureB (PEP31012_01430, A0A5E4TLQ0)
  urea + 2 H2O + H(+) = hydrogencarbonate + 2 NH4(+) [RHEA:20557]
